AGORA2 Klebsiella sp 1 1 55: Butanoate metabolism
Organism: Klebsiella sp 1 1 55
10 reactions and 18 genes.
Reactions are grouped by the subsystem they have in other AGORA2 strains.

1. acetolactate decarboxylase (ACLDC), EC 4.1.1.5
   (S)-2-Acetolactate + H+ -> (R)-Acetoin + CO2  (cytoplasm)
   Genes: 469608.3.peg.633

2. acetoin dehydrogenase complex (ACTNDH), EC 2.3.1.190
   (R)-Acetoin + CoA + NAD+ <-> Acetaldehyde + Acetyl-CoA + H+ + NADH  (cytoplasm)
   Genes: 469608.3.peg.2168 and 469608.3.peg.2169 and 469608.3.peg.2170

3. R R butanediol dehydrogenase (BTDD_RR), EC 1.1.1.4
   R R 2 3 Butanediol + NAD+ <-> (R)-Acetoin + H+ + NADH  (cytoplasm)
   Genes: 469608.3.peg.631

4. acyl-CoA dehydrogenase (butanoyl-CoA) (ACOAD1), EC 1.3.8.1
   crotonoyl-CoA(4-) + H+ + NADH <-> Butanoyl-CoA + NAD+  (cytoplasm)
   Genes: 469608.3.peg.1723 or 469608.3.peg.581

5. (R)-3-Hydroxybutanoate:NAD+ oxidoreductase (BDH), EC 1.1.1.30
   (R)-3-hydroxybutyrate + NAD+ <-> Acetoacetate + H+ + NADH  (cytoplasm)
   Genes: 469608.3.peg.1291 or 469608.3.peg.635

6. malate decarboxylating oxidoreductase (decarboxylating) (MALDDH), EC 1.1.1.83
   D-Malate + NAD+ -> CO2 + NADH + Pyruvate  (cytoplasm)
   Genes: 469608.3.peg.2109 or 469608.3.peg.4759

7. acetoacetyl-CoA reductase reversible (PHPB2i)
   Acetoacetyl-CoA + H+ + NADPH -> (S)-3-hydroxybutanoyl-CoA(4-) + NADP+  (cytoplasm)
   Genes: 469608.3.peg.637

8. (S)-3-Hydroxybutanoyl-coa[c] 3-epimerase (3HBCOAE), EC 5.1.2.3
   (S)-3-hydroxybutanoyl-CoA(4-) <-> (R)-3-hydroxybutanoyl-CoA(4-)  (cytoplasm)
   Genes: 469608.3.peg.4953 or 469608.3.peg.928

9. succinate-semialdehyde dehydrogenase (NAD), reversible (SSALxr), EC 1.2.1.16, 1.2.1.24
   H2O + NAD+ + Succinic semialdehyde <-> 2 H+ + NADH + Succinate  (cytoplasm)
   Genes: 469608.3.peg.1252 or 469608.3.peg.4555

10. succinate-semialdehyde dehydrogenase (NADP), reversible (SSALyr), EC 1.2.1.16
   H2O + NADP+ + Succinic semialdehyde <-> 2 H+ + NADPH + Succinate  (cytoplasm)
   Genes: 469608.3.peg.1252 or 469608.3.peg.2106 or 469608.3.peg.2153 or 469608.3.peg.4555